Organism: Bifidobacterium bombi DSM 19703. Proteins placed by automatic annotation (unreviewed entries).

Sub-pathway: L-seryl-tRNA(Sec) from L-serine and tRNA(Sec)
Step 1 of 1: serine--tRNA ligase (EC 6.1.1.11). Genes: serS (BBOMB_1473, A0A086BNU6)
  tRNA(Sec) + L-serine + ATP = L-seryl-tRNA(Sec) + AMP + diphosphate + H(+) [RHEA:42580]
  tRNA(Ser) + L-serine + ATP = L-seryl-tRNA(Ser) + AMP + diphosphate + H(+) [RHEA:12292]

Pathway: selenocysteinyl-tRNA(Sec) biosynthesis (aminoacyl-trna biosynthesis) in Bifidobacterium bombi DSM 19703.
